Organism: Dictyoglomus thermophilum H-6-12. Proteins placed by automatic annotation (unreviewed entries).

Sub-pathway: N(2)-acetyl-L-ornithine from L-glutamate
Step 1 of 4: amino-acid N-acetyltransferase (EC 2.3.1.1); glutamate N-acetyltransferase (EC 2.3.1.35). Genes: argJ (DICTH_1675, B5YAL7)
  L-glutamate + acetyl-CoA = N-acetyl-L-glutamate + CoA + H(+) [RHEA:24292]
  N(2)-acetyl-L-ornithine + L-glutamate = N-acetyl-L-glutamate + L-ornithine [RHEA:15349]
Step 2 of 4: acetylglutamate kinase (EC 2.7.2.8). Genes: argB (DICTH_1241, B5YEW1)
  N-acetyl-L-glutamate + ATP = N-acetyl-L-glutamyl 5-phosphate + ADP [RHEA:14629]
Step 4 of 4: acetylornithine transaminase (EC 2.6.1.11). Genes: argD (DICTH_1674, B5YAL6)
  N(2)-acetyl-L-ornithine + 2-oxoglutarate = N-acetyl-L-glutamate 5-semialdehyde + L-glutamate [RHEA:18049]

Sub-pathway: carbamoyl phosphate from bicarbonate
Step 1 of 1: carbamoyl-phosphate synthase (glutamine-hydrolyzing) (EC 6.3.5.5). Genes: carA (DICTH_1673, B5YAL5)
  hydrogencarbonate + L-glutamine + 2 ATP + H2O = carbamoyl phosphate + L-glutamate + 2 ADP + phosphate + 2 H(+) [RHEA:18633]
  L-glutamine + H2O = L-glutamate + NH4(+) [RHEA:15889]
Step 1 of 1: carbamoyl-phosphate synthase (glutamine-hydrolyzing) (EC 6.3.5.5); carbamoyl-phosphate synthase (ammonia) (EC 6.3.4.16). Genes: carB (DICTH_1672, B5YAL4)
  hydrogencarbonate + L-glutamine + 2 ATP + H2O = carbamoyl phosphate + L-glutamate + 2 ADP + phosphate + 2 H(+) [RHEA:18633]
  hydrogencarbonate + NH4(+) + 2 ATP = carbamoyl phosphate + 2 ADP + phosphate + 2 H(+) [RHEA:18029]

Sub-pathway: L-arginine from L-ornithine and carbamoyl phosphate
Step 3 of 3: argininosuccinate lyase (EC 4.3.2.1). Genes: argH (DICTH_1670, B5YAL3)
  2-(N(omega)-L-arginino)succinate = fumarate + L-arginine [RHEA:24020]

Not placed at a step:
Other members. Genes: argR (DICTH_0938, B5YE38)

Pathway: L-arginine biosynthesis (amino-acid biosynthesis) in Dictyoglomus thermophilum H-6-12.
